Molybdopterin biosynthesis in Phreatobacter aquaticus

Class: Cofactor biosynthesis. Proteins placed by automatic annotation (unreviewed entries).

Member: molybdopterin synthase (EC 2.8.1.12). Genes: E8L99_22195 (A0A4D7QRR6)
  2 [molybdopterin-synthase sulfur-carrier protein]-C-terminal-Gly-aminoethanethioate + cyclic pyranopterin phosphate + H2O = molybdopterin + 2 [molybdopterin-synthase sulfur-carrier protein]-C-terminal Gly-Gly + 2 H(+) [RHEA:26333]
Member: molybdopterin adenylyltransferase (EC 2.7.7.75). Genes: E8L99_05195 (A0A4D7QIS3)
  molybdopterin + ATP + H(+) = adenylyl-molybdopterin + diphosphate [RHEA:31331]
Member: molybdopterin molybdotransferase (EC 2.10.1.1). Genes: E8L99_01980 (A0A4D7Q930), E8L99_01975 (A0A4D7QFQ5), E8L99_14935 (A0A4D7QMV7), E8L99_17885 (A0A4D7QPH9)
  adenylyl-molybdopterin + molybdate = Mo-molybdopterin + AMP + H(+) [RHEA:35047]
Member: GTP 3',8-cyclase (EC 4.1.99.22). Genes: moaA (E8L99_13950, A0A4D7QHI8), moaA (E8L99_07455, A0A4D7QJY5)
  GTP + AH2 + S-adenosyl-L-methionine = (8S)-3',8-cyclo-7,8-dihydroguanosine 5'-triphosphate + 5'-deoxyadenosine + L-methionine + A + H(+) [RHEA:49576]
Member: cyclic pyranopterin monophosphate synthase (EC 4.6.1.17). Genes: moaC (E8L99_17880, A0A4D7QK78)
  (8S)-3',8-cyclo-7,8-dihydroguanosine 5'-triphosphate = cyclic pyranopterin phosphate + diphosphate [RHEA:49580]
